# Rhizobium leguminosarum bv. trifolii WSM2304

Carbohydrate-active enzymes of this genome, by CAZy family (locus or protein name [GenBank protein]).
Taxonomy ID: 395492
Lineage: cellular organisms; Bacteria; Pseudomonadati; Pseudomonadota; Alphaproteobacteria; Hyphomicrobiales; Rhizobiaceae; Rhizobium/Agrobacterium group; Rhizobium; Rhizobium leguminosarum; Rhizobium leguminosarum bv. trifolii
Glycoside Hydrolases (GH) in 78 proteins; GlycosylTransferases (GT) in 68 proteins; Polysaccharide Lyases (PL) in 2 proteins; Carbohydrate Esterases (CE) in 6 proteins; Carbohydrate-Binding Modules (CBM) in 6 proteins

GH1 (1): Rleg2_3403 [ACI56670.1]
GH2 (4): Rleg2_3487 [ACI56754.1]; Rleg2_3792 [ACI57054.1]; Rleg2_0140 [ACI53442.1]; Rleg2_2094 [ACI55378.1]
GH3 (3): Rleg2_5779 [ACI58952.1]; Rleg2_1484 [ACI54776.1]; Rleg2_4787 [ACI58028.1]
GH4 (3): Rleg2_5903 [ACI59074.1]; Rleg2_5908 [ACI59079.1]; Rleg2_4755 [ACI58000.1]
GH5 (2): Rleg2_1155 [ACI54449.1]; Rleg2_4209 [ACI57471.1]
GH8 (1): Rleg2_1206 (CelC) [ACI54500.1]
GH10 (1): Rleg2_2962 [ACI56229.1]
GH13 (5): Rleg2_6007 [ACI59177.1]; Rleg2_5383 [ACI58563.1]; Rleg2_0358 [ACI53657.1]; Rleg2_2833 [ACI56103.1]; Rleg2_1908 [ACI55193.1]
GH15 (1): Rleg2_4753 [ACI57998.1]
GH16 (1): Rleg2_3127 [ACI56394.1]
GH19 (1): Rleg2_0914 [ACI54208.1]
GH20 (2): Rleg2_3454 [ACI56721.1]; Rleg2_5673 [ACI58848.1]
GH23 (7): Rleg2_0988 [ACI54282.1]; Rleg2_1459 [ACI54753.1]; Rleg2_1153 [ACI54447.1]; Rleg2_6203 [ACI59579.1]; Rleg2_6207 [ACI59583.1]; Rleg2_2606 [ACI55877.1]; Rleg2_2611 [ACI55882.1]
GH24 (2): Rleg2_0751 [ACI54046.1]; Rleg2_2404 [ACI55678.1]
GH25 (3): Rleg2_2615 [ACI55886.1]; Rleg2_1039 [ACI54333.1]; Rleg2_1892 [ACI55177.1]
GH26 (1): Rleg2_4005 [ACI57267.1]
GH28 (1): Rleg2_5359 [ACI58539.1]
GH29 (1): Rleg2_5348 [ACI58528.1]
GH32 (1): Rleg2_5749 [ACI58923.1]
GH33 (1): Rleg2_6450 [ACI59332.1]
GH38 (1): Rleg2_4785 [ACI58026.1]
GH42 (1): Rleg2_2323 [ACI55598.1]
GH43+CBM91 (1): Rleg2_2090 [ACI55374.1]
GH51 (2): Rleg2_5890 [ACI59063.1]; Rleg2_6250 [ACI59623.1]
GH77 (1): Rleg2_5398 [ACI58578.1]
GH78 (1): Rleg2_5609 [ACI58785.1]
GH88 (1): Rleg2_5334 [ACI58514.1]
GH91 (1): Rleg2_5748 [ACI58922.1]
GH94 (1): Rleg2_5665 [ACI58840.1]
GH102 (1): Rleg2_3943 [ACI57205.1]
GH103 (4): Rleg2_3314 [ACI56581.1]; Rleg2_2616 [ACI55887.1]; Rleg2_3909 [ACI57171.1]; Rleg2_4073 [ACI57335.1]
GH105 (1): Rleg2_5358 [ACI58538.1]
GH127 (1): Rleg2_3619 [ACI56884.1]
GH141 (1): Rleg2_6426 [ACI59308.1]
GH144 (1): Rleg2_3780 [ACI57042.1]
GH154 (2): Rleg2_4008 [ACI57270.1]; Rleg2_5330 [ACI58510.1]
GH176 (1): Rleg2_5196 [ACI58395.1]
GHnc (5): Rleg2_0204 [ACI53504.1]; Rleg2_0336 [ACI53635.1]; Rleg2_2979 [ACI56246.1]; Rleg2_2257 [ACI55535.1]; Rleg2_2256 [ACI55534.1]
GHnc+GH13 (1): Rleg2_5382 [ACI58562.1]
GT1 (4): Rleg2_2974 (fragment) [ACI56241.1]; Rleg2_5974 [ACI59144.1]; Rleg2_5976 [ACI59146.1]; Rleg2_2975 (fragment) [ACI56242.1]
GT2 (21): Rleg2_2497 [ACI55771.1]; Rleg2_6429 [ACI59311.1]; Rleg2_2970 [ACI56237.1]; Rleg2_4281 [ACI57540.1]; Rleg2_2972 [ACI56239.1]; Rleg2_0955 [ACI54249.1]; Rleg2_2965 [ACI56232.1]; Rleg2_2971 [ACI56238.1]; Rleg2_4215 [ACI57477.1]; Rleg2_5268 [ACI58455.1]; Rleg2_0402 [ACI53701.1]; Rleg2_0419 [ACI53718.1]; Rleg2_1204 [ACI54498.1]; Rleg2_2949 [ACI56217.1]; Rleg2_2951 [ACI56219.1]; Rleg2_2953 [ACI56221.1]; Rleg2_2973 [ACI56240.1]; Rleg2_4003 [ACI57265.1]; Rleg2_4645 [ACI57897.1]; Rleg2_5038 [ACI58259.1]; Rleg2_5602 [ACI58778.1]
GT2+CEnc (1): Rleg2_2950 [ACI56218.1]
GT4 (14): Rleg2_2843 [ACI56113.1]; Rleg2_5975 [ACI59145.1]; Rleg2_2716 [ACI55987.1]; Rleg2_5197 [ACI58396.1]; Rleg2_3130 [ACI56397.1]; Rleg2_3791 [ACI57053.1]; Rleg2_4221 [ACI57483.1]; Rleg2_6431 [ACI59313.1]; Rleg2_1223 [ACI54517.1]; Rleg2_2963 [ACI56230.1]; Rleg2_3129 [ACI56396.1]; Rleg2_3789 [ACI57051.1]; Rleg2_5959 [ACI59129.1]; Rleg2_6430 [ACI59312.1]
GT5 (1): Rleg2_3350 [ACI56617.1]
GT8 (3): Rleg2_3207 [ACI56474.1]; Rleg2_2733 [ACI56004.1]; Rleg2_3139 [ACI56406.1]
GT19 (1): Rleg2_1595 [ACI54885.1]
GT20 (1): Rleg2_0136 [ACI53438.1]
GT25 (1): Rleg2_0702 [ACI53998.1]
GT26 (2): Rleg2_0351 [ACI53650.1]; Rleg2_6425 [ACI59307.1]
GT28 (1): Rleg2_2594 [ACI55865.1]
GT30 (1): Rleg2_0488 [ACI53785.1]
GT35 (1): Rleg2_3347 [ACI56614.1]
GT41 (1): Rleg2_0327 [ACI53626.1]
GT51 (6): Rleg2_1304 [ACI54598.1]; Rleg2_0767 [ACI54062.1]; Rleg2_6006 [ACI59176.1]; Rleg2_3828 [ACI57090.1]; Rleg2_4097 [ACI57359.1]; Rleg2_0894 [ACI54188.1]
GT83 (3): Rleg2_0954 [ACI54248.1]; Rleg2_0956 [ACI54250.1]; Rleg2_0953 [ACI54247.1]
GT84+GH189+GH94 (1): Rleg2_3845 [ACI57107.1]
GT119 (1): Rleg2_2595 [ACI55866.1]
GT121 (1): Rleg2_6494 [ACI59376.1]
GTnc (3): Rleg2_0414 [ACI53713.1]; Rleg2_0423 [ACI53722.1]; Rleg2_3134 [ACI56401.1]
PL33 (1): Rleg2_5337 [ACI58517.1]
PLnc (1): Rleg2_1554 [ACI54844.1]
CE4 (3): Rleg2_1074 [ACI54368.1]; Rleg2_2888 [ACI56156.1]; Rleg2_5037 [ACI58258.1]
CE9 (1): Rleg2_3801 [ACI57063.1]
CE11 (1): Rleg2_2585 [ACI55856.1]
CBM48+GH13 (5): Rleg2_3348 [ACI56615.1]; Rleg2_5877 [ACI59050.1]; Rleg2_3352 [ACI56619.1]; Rleg2_5384 [ACI58564.1]; Rleg2_5397 [ACI58577.1]